# Carbohydrate metabolism > nucleotide sugar biosynthesis > UDP-L-arabinose biosynthesis > salvage biosynthesis

Organism: Carpinus fangiana
Source: MapMan bin assignment (PLAZA 5.0)

Carbohydrate metabolism > nucleotide sugar biosynthesis > UDP-L-arabinose biosynthesis > salvage biosynthesis > L-arabinose kinase (1):
- Cfa013311

Identifier: 3.13.7.2
Parent bin: Carbohydrate metabolism > nucleotide sugar biosynthesis > UDP-L-arabinose biosynthesis
Child terms with annotated genes: Carbohydrate metabolism > nucleotide sugar biosynthesis > UDP-L-arabinose biosynthesis > salvage biosynthesis > L-arabinose kinase (1)
